Phospholipid biosynthesis in Pukyongia salina RR4-38

Genome GCF_002966125.1 (Bacteroidota); 6 of 8 orthologous groups present.

- PlsC, 1-acyl-sn-glycerol-3-phosphate acyltransferase (COG0204; EC 2.3.1.51): C5O00_RS00215 (WP_105213871.1, 283 aa), C5O00_RS05535 (WP_105215655.1, 248 aa), C5O00_RS05730 (WP_105215731.1, 249 aa), C5O00_RS12220 (WP_105217671.1, 178 aa)
- CdsA, CDP-diglyceride synthetase (COG0575; EC 2.7.7.41): C5O00_RS09090 (WP_105216563.1, 267 aa)
- Cls, Phosphatidylserine/phosphatidylglycerophosphate/cardiolipin synthase (COG1502; EC 2.7.8.8): C5O00_RS12645 (WP_105217194.1, 233 aa)
- Psd, Phosphatidylserine decarboxylase (COG0688; EC 4.1.1.65): C5O00_RS09085 (WP_105216562.1, 216 aa)
- PgsA, Phosphatidylglycerophosphate synthase (COG0558; EC 2.7.8.5): C5O00_RS03675 (WP_105215046.1, 202 aa)
- PgpB, Membrane-associated phospholipid phosphatase (COG0671; EC 3.1.3.27): C5O00_RS08905 (WP_105216527.1, 184 aa)
Not found in this genome: PlsB (COG2937), PgpA (COG1267)
